Fatty acid elongation in Penicillium italicum
Subsystem of Pitalicum (Penicillium-GEMs), a genome-scale metabolic model of Penicillium italicum. It holds 3 reactions and 3 genes.
The model file names no subsystems; reactions are grouped by the subsystem or pathway that their identifiers have in BiGG, VMH, KEGG or MetaCyc, so a group may be only a fragment of its pathway.

1. no name RXN-16560 (RXN-16560)
   myristoyl-CoA + acetyl-CoA <-> CoA + 3-oxo-palmitoyl-CoA  (CCO-CYTOSOL)
   Genes: KGO72718.1 or KGO77683.1

2. no name ENZRXN3O-10807 (TRANSENOYLCOARED-RXN)
   NADPH + a trans-2-enoyl-CoA + H+ -> NADP+ + a 2,3,4-saturated fatty acyl CoA  (CCO-CYTOSOL)
   Genes: KGO76693.1

3. hexanoyl-CoA C-acyltransferase (RXN-14277)
   hexanoyl-CoA + acetyl-CoA <-> 3-oxooctanoyl-CoA + CoA  (CCO-CYTOSOL)
   Genes: KGO72718.1 or KGO77683.1